IMP biosynthesis via de novo pathway in Bradyrhizobium macuxiense

Class: Purine metabolism. Proteins placed by automatic annotation (unreviewed entries).

Sub-pathway: IMP from 5-formamido-1-(5-phospho-D-ribosyl)imidazole-4-carboxamide
Step 1 of 1: IMP cyclohydrolase (EC 3.5.4.10); phosphoribosylaminoimidazolecarboxamide formyltransferase (EC 2.1.2.3). Genes: purH (AS156_22960, A0A109JBH6), purH (FBZ93_10490, A0A560LZE8)
  IMP + H2O = 5-formamido-1-(5-phospho-D-ribosyl)imidazole-4-carboxamide [RHEA:18445]
  (6R)-10-formyltetrahydrofolate + 5-amino-1-(5-phospho-beta-D-ribosyl)imidazole-4-carboxamide = 5-formamido-1-(5-phospho-D-ribosyl)imidazole-4-carboxamide + (6S)-5,6,7,8-tetrahydrofolate [RHEA:22192]

Sub-pathway: N(1)-(5-phospho-D-ribosyl)glycinamide from 5-phospho-alpha-D-ribose 1-diphosphate
Step 1 of 2: amidophosphoribosyltransferase (EC 2.4.2.14). Genes: purF (AS156_25515, A0A120FS74), purF (FBZ93_101448, A0A560MIF8)
  5-phospho-beta-D-ribosylamine + L-glutamate + diphosphate = 5-phospho-alpha-D-ribose 1-diphosphate + L-glutamine + H2O [RHEA:14905]
Step 2 of 2: phosphoribosylamine--glycine ligase (EC 6.3.4.13). Genes: purD (AS156_32665, A0A109K1J3), purD (FBZ93_105306, A0A560LYI1)
  5-phospho-beta-D-ribosylamine + glycine + ATP = N(1)-(5-phospho-beta-D-ribosyl)glycinamide + ADP + phosphate + H(+) [RHEA:17453]

Sub-pathway: N(2)-formyl-N(1)-(5-phospho-D-ribosyl)glycinamide from N(1)-(5-phospho-D-ribosyl)glycinamide (10-formyl THF route)
Step 1 of 1: phosphoribosylglycinamide formyltransferase 1 (EC 2.1.2.2). Genes: purN (AS156_25265, A0A109K5F3), purN (FBZ93_101398, A0A560MIA7)
  N(1)-(5-phospho-beta-D-ribosyl)glycinamide + (6R)-10-formyltetrahydrofolate = N(2)-formyl-N(1)-(5-phospho-beta-D-ribosyl)glycinamide + (6S)-5,6,7,8-tetrahydrofolate + H(+) [RHEA:15053]

Sub-pathway: 5-amino-1-(5-phospho-D-ribosyl)imidazole from N(2)-formyl-N(1)-(5-phospho-D-ribosyl)glycinamide
Step 1 of 2: phosphoribosylformylglycinamidine synthase (EC 6.3.5.3). Genes: purL (AS156_28290, A0A109K4E5), purS (AS156_28325, A0A120FRS6), purL (FBZ93_11336, A0A560L6G7), purS (FBZ93_11323, A0A560L756)
  N(2)-formyl-N(1)-(5-phospho-beta-D-ribosyl)glycinamide + L-glutamine + ATP + H2O = 2-formamido-N(1)-(5-O-phospho-beta-D-ribosyl)acetamidine + L-glutamate + ADP + phosphate + H(+) [RHEA:17129]
Step 1 of 2: phosphoribosylformylglycinamidine synthase (EC 6.3.5.3); glutaminase (EC 3.5.1.2). Genes: purQ (AS156_28315, A0A109K4P0), purQ (FBZ93_11325, A0A560L7C3)
  N(2)-formyl-N(1)-(5-phospho-beta-D-ribosyl)glycinamide + L-glutamine + ATP + H2O = 2-formamido-N(1)-(5-O-phospho-beta-D-ribosyl)acetamidine + L-glutamate + ADP + phosphate + H(+) [RHEA:17129]
  L-glutamine + H2O = L-glutamate + NH4(+) [RHEA:15889]
Step 2 of 2: phosphoribosylformylglycinamidine cyclo-ligase (EC 6.3.3.1). Genes: purM (AS156_25270, A0A109K5Q5), purM (FBZ93_101399, A0A560MIB1)
  2-formamido-N(1)-(5-O-phospho-beta-D-ribosyl)acetamidine + ATP = 5-amino-1-(5-phospho-beta-D-ribosyl)imidazole + ADP + phosphate + H(+) [RHEA:23032]

Sub-pathway: 5-amino-1-(5-phospho-D-ribosyl)imidazole-4-carboxylate from 5-amino-1-(5-phospho-D-ribosyl)imidazole (N5-CAIR route)
Step 1 of 2: 5-(carboxyamino)imidazole ribonucleotide synthase (EC 6.3.4.18). Genes: purK (AS156_24310, A0A120FGI7), purK (FBZ93_11436, A0A560L4S2)
  5-amino-1-(5-phospho-beta-D-ribosyl)imidazole + hydrogencarbonate + ATP = 5-carboxyamino-1-(5-phospho-D-ribosyl)imidazole + ADP + phosphate + 2 H(+) [RHEA:19317]
Step 2 of 2: 5-(carboxyamino)imidazole ribonucleotide mutase (EC 5.4.99.18). Genes: purE (AS156_24315, A0A120FGJ1), purE (FBZ93_11435, A0A560L5B1)
  5-carboxyamino-1-(5-phospho-D-ribosyl)imidazole + H(+) = 5-amino-1-(5-phospho-D-ribosyl)imidazole-4-carboxylate [RHEA:13193]

Sub-pathway: 5-amino-1-(5-phospho-D-ribosyl)imidazole-4-carboxamide from 5-amino-1-(5-phospho-D-ribosyl)imidazole-4-carboxylate
Step 1 of 2: phosphoribosylaminoimidazolesuccinocarboxamide synthase (EC 6.3.2.6). Genes: purC (AS156_38275, A0A109JYU4), purC (AS156_28330, A0A109K4J3), purC (FBZ93_104347, A0A560M5W6)
  5-amino-1-(5-phospho-D-ribosyl)imidazole-4-carboxylate + L-aspartate + ATP = (2S)-2-[5-amino-1-(5-phospho-beta-D-ribosyl)imidazole-4-carboxamido]succinate + ADP + phosphate + 2 H(+) [RHEA:22628]
Step 2 of 2: adenylosuccinate lyase (EC 4.3.2.2). Genes: FBZ93_11360 (A0A560L796)
  N(6)-(1,2-dicarboxyethyl)-AMP = fumarate + AMP [RHEA:16853]
  (2S)-2-[5-amino-1-(5-phospho-beta-D-ribosyl)imidazole-4-carboxamido]succinate = 5-amino-1-(5-phospho-beta-D-ribosyl)imidazole-4-carboxamide + fumarate [RHEA:23920]
Step 2 of 2: adenylosuccinate lyase (EC 4.3.2.2). Genes: AS156_28130 (A0A109K546)
  (2S)-2-[5-amino-1-(5-phospho-beta-D-ribosyl)imidazole-4-carboxamido]succinate = 5-amino-1-(5-phospho-beta-D-ribosyl)imidazole-4-carboxamide + fumarate [RHEA:23920]
  N(6)-(1,2-dicarboxyethyl)-AMP = fumarate + AMP [RHEA:16853]

Sub-pathway: formate from 10-formyl-5,6,7,8-tetrahydrofolate
Step 1 of 1: formyltetrahydrofolate deformylase (EC 3.5.1.10). Genes: purU (AS156_31055, A0A120FR28), purU (FBZ93_107223, A0A560LNJ6)
  (6R)-10-formyltetrahydrofolate + H2O = (6S)-5,6,7,8-tetrahydrofolate + formate + H(+) [RHEA:19833]

Not placed at a step:
Other members. Genes: purC (FBZ93_11322, A0A560L9L0)
